Organism: Kouleothrix aurantiaca. Proteins placed by automatic annotation (unreviewed entries).

Sub-pathway: 7,8-dihydroneopterin triphosphate from GTP
Step 1 of 1: GTP cyclohydrolase I (EC 3.5.4.16). Genes: folE (SE17_12285, A0A0P9D523)
  GTP + H2O = 7,8-dihydroneopterin 3'-triphosphate + formate + H(+) [RHEA:17473]

Pathway: 7,8-dihydroneopterin triphosphate biosynthesis (cofactor biosynthesis) in Kouleothrix aurantiaca.
